MapMan bin: Lipid metabolism > glycerolipid biosynthesis > phosphatidylcholine > acyl-CoA:lysophosphatidylcholine acyltransferase
Species: Salvia bowleyana
Database: MapMan bin assignment (PLAZA 5.0)
Identifier: 5.2.5.6
Parent bin: Lipid metabolism > glycerolipid biosynthesis > phosphatidylcholine

Genes assigned to this bin (2):
- SalBow1G4609
- SalBow6G6756
